# Protein biosynthesis > organelle machinery > plastidial ribosome > large ribosomal subunit proteome > component psRPL10 or mtRPL10

Organism: Solanum lycopersicum
Source: MapMan bin assignment (PLAZA 5.0)

Genes assigned to this bin (1):
- LOC101256669 (large ribosomal subunit protein uL10c)

Identifier: 17.7.2.1.8
Parent bin: Protein biosynthesis > organelle machinery > plastidial ribosome > large ribosomal subunit proteome
